Organism: Triticum turgidum

Inferred computationally, by protein orthology, from the curated rice pathway; names of forms and residue numbers follow that pathway's proteins.

Steps (the source gives no order; links and order are inferred where one step's product is used by another):

Step 1: PIN2 [endosome] PIN2 [plasma membrane]
Inputs: Homologues of PIN2 [endosome]
Outputs: Homologues of PIN2 [plasma membrane]
Activated by: Homologues of VLN2 [cytosol]
Where:
  Homologues of PIN2 = any of PIN2 (TRITD7Av1G256980), PIN2 (TRITD7Bv1G207090)
  Homologues of VLN2 = any of VLN2 (TRITD4Av1G092590), VLN2 (TRITD4Bv1G090800)
Followed by: step 2

Step 2: Auxin efflux transport (plasma membrane)
Inputs: IAA(-) [cytosol]
Outputs: IAA(-) [periplasmic space]
Catalyst: Homologues of PIN2 [plasma membrane]
Where:
  IAA(-) = indole-3-acetate
Follows, from another pathway: Polar auxin transport

Participating genes (4): TRITD4Av1G092590, TRITD4Bv1G090800, TRITD7Av1G256980, TRITD7Bv1G207090

These steps make up the pathway: Gravity sensing and statolith sedimentation
Plant Reactome R-TTU-9924494; GO: gravitropism (GO:0009630)

Part of: Root gravitropism; Shoot gravitropism: development, growth, and architecture of shoot in response to gravity